Organism: Hemistomia cockerelli. Proteins placed by automatic annotation (unreviewed entries).

Member: cytochrome-c oxidase (EC 7.1.1.9). Genes: COI (A0A0G2RKF4)
  4 Fe(II)-[cytochrome c] + O2 + 8 H(+)(in) = 4 Fe(III)-[cytochrome c] + 2 H2O + 4 H(+)(out) [RHEA:11436]

Pathway: oxidative phosphorylation (energy metabolism) in Hemistomia cockerelli.
